Organism: Streptomyces globosus. Proteins placed by automatic annotation (unreviewed entries).

Member: maltokinase (EC 2.7.1.175). Genes: C0216_05940 (A0A344TWN3)
  D-maltose + ATP = alpha-maltose 1-phosphate + ADP + H(+) [RHEA:31915]
Other members. Genes: glgB (C0216_05935, A0A344TWN2)

Pathway: glycogen biosynthesis (glycan biosynthesis) in Streptomyces globosus.
